# Pyruvate metabolism - Leptospira milleri
KEGG pathway lmil00620
Organism: Leptospira milleri (Prokaryotes > Bacteria > Spirochaetota > Leptospira)
The steps and any description are KEGG's general ones. This genome's genes are matched to them by orthology.
Only part of this genome's gene assignments is listed here.
Class: Metabolism > Carbohydrate metabolism

## Reactions
- Pyruvate + Thiamin diphosphate => 2-(alpha-Hydroxyethyl)thiamine diphosphate. Pyruvate + Thiamin diphosphate <=> 2-(alpha-Hydroxyethyl)thiamine diphosphate + CO2 (R00014, EC 1.2.4.1). Catalysed by pyruvate dehydrogenase E1 component subunit alpha: pdhA (AB3N58_07130).
- 2-(alpha-Hydroxyethyl)thiamine diphosphate + Enzyme N6-(lipoyl)lysine <=> [Dihydrolipoyllysine-residue acetyltransferase] S-acetyldihydrolipoyllysine + Thiamin diphosphate (R03270, EC 1.2.4.1). Catalysed by pyruvate dehydrogenase E1 component subunit alpha: pdhA.
- Enzyme N6-(dihydrolipoyl)lysine <=> Enzyme N6-(lipoyl)lysine. Enzyme N6-(dihydrolipoyl)lysine + NAD+ <=> Enzyme N6-(lipoyl)lysine + NADH + H+ (R07618, EC 1.8.1.4). Catalysed by dihydrolipoyl dehydrogenase: lpdA (AB3N58_04770), lpdA (AB3N58_13465).
- Phosphoenolpyruvate => Pyruvate. ATP + Pyruvate <=> ADP + Phosphoenolpyruvate (R00200, EC 2.7.1.40). Catalysed by pyruvate kinase: pyk (AB3N58_03410), pyk (AB3N58_17375).
- Acetate <=> Acetyl adenylate. ATP + Acetate <=> Diphosphate + Acetyl adenylate (R00316, EC 6.2.1.1). Catalysed by acetyl-CoA synthetase: acs (AB3N58_15960).
- Acetyl adenylate <=> Acetyl-CoA. Acetyl adenylate + CoA <=> AMP + Acetyl-CoA (R00236, EC 6.2.1.1). Catalysed by acetyl-CoA synthetase: acs.
- Oxaloacetate <=> Phosphoenolpyruvate. ATP + Oxaloacetate <=> ADP + Phosphoenolpyruvate + CO2 (R00341, EC 4.1.1.49). Catalysed by phosphoenolpyruvate carboxykinase (ATP): pckA (AB3N58_13780).
- Phosphoenolpyruvate => Pyruvate. Nucleoside triphosphate + Pyruvate <=> NDP + Phosphoenolpyruvate (R02320, EC 2.7.1.40). Catalysed by pyruvate kinase: pyk.
- (S)-Malate <=> Fumarate. (S)-Malate <=> Fumarate + H2O (R01082, EC 4.2.1.2). Catalysed by fumarate hydratase, class II: fumC (AB3N58_14430).
- Ethanol <=> Acetaldehyde. Ethanol + NAD+ <=> Acetaldehyde + NADH + H+ (R00754, EC 1.1.1.1). Catalysed by alcohol dehydrogenase, propanol-preferring: AB3N58_15265.
- (R)-S-Lactoylglutathione <=> Methylglyoxal. (R)-S-Lactoylglutathione <=> Glutathione + Methylglyoxal (R02530, EC 4.4.1.5). Catalysed by lactoylglutathione lyase: AB3N58_06695.
